L-lysine degradation via saccharopine pathway in Jatropha curcas

Class: Amino-acid degradation. Proteins placed by automatic annotation (unreviewed entries).

Sub-pathway: glutaryl-CoA from L-lysine
Step 6 of 6: dihydrolipoyllysine-residue succinyltransferase (EC 2.3.1.61). Genes: JCGZ_01832 (A0A067JRX9), JCGZ_00912 (A0A067L3S8)
  N(6)-[(R)-dihydrolipoyl]-L-lysyl-[protein] + succinyl-CoA = N(6)-[(R)-S(8)-succinyldihydrolipoyl]-L-lysyl-[protein] + CoA [RHEA:15213]

Not placed at a step:
Other members. Genes: JCGZ_07557 (A0A067KCN2)
